A KEGG organism pathway
Organism: Vibrio pomeroyi YSX02
Projected from a reference pathway through KEGG orthologs, so not all of it need apply to this organism.
Only part of this genome's gene assignments is listed here.

Reactions:
* Succinate + Quinone => Fumarate + Hydroquinone. Quinone + Succinate <=> Hydroquinone + Fumarate (R02164, EC 1.3.5.1). Catalysed by succinate dehydrogenase flavoprotein subunit: frdA (L0992_01175); succinate dehydrogenase subunit C: frdC (L0992_01165); succinate dehydrogenase subunit D: frdD (L0992_01160).

Other genes on the map:
* ccoO (L0992_08550): cytochrome c oxidase cbb3-type subunit II [K00405]
* ccoP (L0992_08540): cytochrome c oxidase cbb3-type subunit III [K00406]
* cydX (L0992_10420): cytochrome bd-I ubiquinol oxidase subunit X [K00424; EC 7.1.1.7]
* cydA (L0992_10430): cytochrome bd ubiquinol oxidase subunit I [K00425; EC 7.1.1.7]
* ppk1 (L0992_02905): polyphosphate kinase [K00937; EC 2.7.4.1]
* atpE (L0992_16035): F-type H+-transporting ATPase subunit c [K02110]
* atpA (L0992_16020): F-type H+/Na+-transporting ATPase subunit alpha [K02111; EC 7.1.2.2, 7.2.2.1]
* atpA (L0992_24615): F-type H+/Na+-transporting ATPase subunit alpha [K02111; EC 7.1.2.2, 7.2.2.1]
* atpD (L0992_16010): F-type H+/Na+-transporting ATPase subunit beta [K02112; EC 7.1.2.2, 7.2.2.1]
* atpD (L0992_24605): F-type H+/Na+-transporting ATPase subunit beta [K02112; EC 7.1.2.2, 7.2.2.1]
* atpC (L0992_16005): F-type H+-transporting ATPase subunit epsilon [K02114]
* cyoE (L0992_05265): heme o synthase [K02257; EC 2.5.1.141]
* cyoB (L0992_05250): cytochrome o ubiquinol oxidase subunit I [K02298; EC 7.1.1.3]

Name of this pathway: Oxidative phosphorylation - Vibrio pomeroyi YSX02
KEGG pathway vpx00190
Class: Metabolism > Energy metabolism

Modules complete in this genome:
* F-type ATPase, prokaryotes and chloroplasts (M00157)
